Pyridoxine 5'-phosphate biosynthesis in Bradyrhizobium frederickii

Class: Cofactor biosynthesis. Proteins placed by automatic annotation (unreviewed entries).

Sub-pathway: pyridoxine 5'-phosphate from D-erythrose 4-phosphate
Step 4 of 5: 4-hydroxythreonine-4-phosphate dehydrogenase (EC 1.1.1.262). Genes: pdxA (E4K66_15185, A0A4Y9L761)
  4-(phosphooxy)-L-threonine + NAD(+) = 3-amino-2-oxopropyl phosphate + CO2 + NADH [RHEA:32275]
Step 5 of 5: pyridoxine 5'-phosphate synthase (EC 2.6.99.2). Genes: pdxJ (E4K66_14650, A0A4Y9L747)
  3-amino-2-oxopropyl phosphate + 1-deoxy-D-xylulose 5-phosphate = pyridoxine 5'-phosphate + phosphate + 2 H2O + H(+) [RHEA:15265]
